Organism: Trifolium pratense
Source: MapMan bin assignment (PLAZA 5.0)

Component PIG-M (2):
TPR.G6064, TPR.G8530

Stabilizing component PIG-X (2):
TPR.G14159, TPR.G3350

MapMan bin: Protein modification > lipidation > glycophosphatidylinositol (GPI) anchor addition > GPI pre-assembly > mannosyltransferase-I complex
Identifier: 18.3.4.1.3
Parent bin: Protein modification > lipidation > glycophosphatidylinositol (GPI) anchor addition > GPI pre-assembly
Child terms with annotated genes: Protein modification > lipidation > glycophosphatidylinositol (GPI) anchor addition > GPI pre-assembly > mannosyltransferase-I complex > alpha-1,4-mannosyltransferase component PIG-M (2); Protein modification > lipidation > glycophosphatidylinositol (GPI) anchor addition > GPI pre-assembly > mannosyltransferase-I complex > stabilizing component PIG-X (2)
